Cornified envelope formation - Pogonomyrmex barbatus (red harvester ant)
KEGG pathway pbar04382
Organism: Pogonomyrmex barbatus (red harvester ant) (Eukaryotes > Animals > Insects > Hymenoptera)
Projected from a reference pathway through KEGG orthologs, so not all of it need apply to this organism.
Class: Organismal Systems > Development and regeneration

Genes
pyd (105424882): tight junction protein ZO-1 [K05701]
shot (105426287): LOW QUALITY PROTEIN: microtubule-actin cross-linking factor 1 [K10382]
LanA (105426527): laminin subunit alpha [K06240]
105433512: collagen alpha-6(IV) chain [K06237]
Col4a1 (105433513): LOW QUALITY PROTEIN: collagen alpha-5(IV) chain-like [K06237]
Liprin-gamma (105431988): kazrin isoform X1 [K28344]
105423516: hemocyte protein-glutamine gamma-glutamyltransferase-like [K05619; EC 2.3.2.13]
Tg (105429546): annulin isoform X1 [K05619; EC 2.3.2.13]
105427086: LOW QUALITY PROTEIN: loricrin-like [K10385]
105429762: elongation of very long chain fatty acids protein 4-like [K10249; EC 2.3.1.199]
sit (105431153): elongation of very long chain fatty acids protein AAEL008004 [K10249; EC 2.3.1.199]
Fatp1 (105424830): long-chain fatty acid transport protein 4 isoform X1 [K08745; EC 6.2.1.-]
Fatp3 (105425293): long-chain fatty acid transport protein 4 [K08745; EC 6.2.1.-]
Spt-I (105422208): serine palmitoyltransferase 1 [K00654; EC 2.3.1.50]
lace (105423027): serine palmitoyltransferase 2 [K00654; EC 2.3.1.50]
Kdsr (105428056): 3-ketodihydrosphingosine reductase [K04708; EC 1.1.1.102]
GlcT (105424124): ceramide glucosyltransferase [K00720; EC 2.4.1.80]
105425403: glucosylceramidase-like [K01201; EC 3.2.1.45]
105432612: glucosylceramidase-like isoform X1 [K01201; EC 3.2.1.45]
mts (105425620): serine/threonine-protein phosphatase 2A catalytic subunit alpha isoform [K04382; EC 3.1.3.16]
Pp2A-29B (105432584): serine/threonine-protein phosphatase 2A 65 kDa regulatory subunit [K03456]
tws (105431656): LOW QUALITY PROTEIN: serine/threonine-protein phosphatase 2A 55 kDa regulatory subunit [K04354]
105424258: serine/threonine-protein phosphatase 2A regulatory subunit B'' subunit gamma-like [K11583]
105425958: LOW QUALITY PROTEIN: mucin-5AC-like [K11583]
105425687: serine/threonine-protein phosphatase 2A 56 kDa regulatory subunit gamma isoform isoform X1 [K11584]
wdb (105429149): serine/threonine-protein phosphatase 2A 56 kDa regulatory subunit epsilon isoform [K11584]
105430658: furin-like protease 1, isoforms 1/1-X/2 isoform X1 [K01349; EC 3.4.21.75]
105425948: trypsin-3-like isoform X1 [K08664; EC 3.4.21.-]
105423767: bleomycin hydrolase isoform X1 [K01372; EC 3.4.22.40]
